Glyoxylate Metabolism in Verrucosispora maris AB 18 032
Subsystem of EMBL GEMs Verrucosispora maris AB 18 032, a genome-scale metabolic model of Verrucosispora maris AB 18 032. It holds 3 reactions and 2 genes.
The model file names no subsystems; reactions are grouped by the subsystem or pathway that their identifiers have in BiGG, VMH, KEGG or MetaCyc, so a group may be only a fragment of its pathway.

1. Glycerate kinase (GLYCK), EC 2.7.1.31
   ATP + (R)-Glycerate => 3-Phospho-D-glycerate + ADP + H+  (cytosol)
   Genes: WP_013735180.1

2. Glycolate dehydrogenase (NAD) (GLYCLTDx), EC 1.1.1.79
   Glyoxylate + H+ + NADH => Glycolate + NAD+  (cytosol)
   Genes: WP_013733165.1

3. OXACOAL, EC 6.2.1.8
   ATP + CoA + Oxalate => AMP + Oxalyl-CoA + Diphosphate  (cytosol)